MapMan bin: Protein biosynthesis > translation elongation > eEF2 mRNA-translocation factor activity > regulatory eEF2 diphthamide-modification > diphthamide biosynthesis protein (DPH1)
Species: Ananas comosus
Database: MapMan bin assignment (PLAZA 5.0)
Identifier: 17.5.2.2.1
Parent bin: Protein biosynthesis > translation elongation > eEF2 mRNA-translocation factor activity > regulatory eEF2 diphthamide-modification

Genes assigned to this bin (1):
- Aco006939
